Upstream protein: Fblim1
Organism: Rattus norvegicus (translated from human by orthology)
Modification: phosphorylation
Evidence: text mining, prediction, high-throughput screens or automatic expansion of pathway diagrams; not curated as such by hand; the effect may be indirect

Proteins and sites reported downstream:
1. Egfr: Tyr1196 [REACH; PMID 22843679]